# Pentose and glucuronate interconversions - Marinobacter flavimaris
KEGG pathway mfli00040
Organism: Marinobacter flavimaris (Prokaryotes > Bacteria > other Gammaproteobacteria > Marinobacter)
Derived from the reference map by orthology, which does not show that the pathway is active here.
Only part of this genome's gene assignments is listed here.
Class: Metabolism > Carbohydrate metabolism

Reactions
- D-Glucose 1-phosphate => UDP-glucose. UTP + D-Glucose 1-phosphate <=> Diphosphate + UDP-glucose (R00289, EC 2.7.7.9). Catalysed by UTP--glucose-1-phosphate uridylyltransferase: galU (ACGK9W_07580).
- D-Ribulose 5-phosphate <=> D-Xylulose 5-phosphate (R01529, EC 5.1.3.1). Catalysed by ribulose-phosphate 3-epimerase: rpe (ACGK9W_14480).
